Pyrimidine degradation in Neobacillus drentensis JC05

Genome GCF_021560175.1 (Bacilli); 7 of 7 orthologous groups present.

- SsuD, Pyrimidine monooxygenase RutA (COG2141; EC 1.14.99.46): L1999_RS10710 (WP_235743528.1, 336 aa), L1999_RS10740 (WP_235743532.1, 352 aa), L1999_RS10745 (WP_235743533.1, 444 aa), L1999_RS10750 (WP_235743534.1, 445 aa), L1999_RS12700 (WP_235743873.1, 353 aa), L1999_RS16270 (WP_235739505.1, 332 aa), L1999_RS18095 (WP_235739835.1, 330 aa), L1999_RS18405 (WP_235739892.1, 349 aa), L1999_RS18540 (WP_235739912.1, 333 aa)
  (1) uracil + FMNH2 + NADH + O2 = (Z)-3-ureidoacrylate + FMN + NAD(+) + H2O + H(+). (2) thymine + FMNH2 + NADH + O2 = (Z)-2-methylureidoacrylate + FMN + NAD(+) + H2O + H(+)
- PncA, Ureidoacrylate amidohydrolase (COG1335; EC 3.5.1.110): L1999_RS00110 (WP_235741765.1, 191 aa), L1999_RS02400 (WP_235742066.1, 181 aa), L1999_RS06885 (WP_235742867.1, 188 aa), L1999_RS14315 (WP_235744350.1, 208 aa), L1999_RS18165 (WP_235739849.1, 189 aa)
  (1) (Z)-3-ureidoacrylate + H2O + H(+) = (Z)-3-aminoacrylate + NH4(+) + CO2. (2) (Z)-2-methylureidoacrylate + H2O + H(+) = (Z)-2-methylaminoacrylate + NH4(+) + CO2
- RidA, Enamine deaminase RidA (COG0251; EC 3.5.99.10): L1999_RS00280 (WP_235741782.1, 124 aa), L1999_RS09690 (WP_275677684.1, 127 aa)
  (1) 2-iminobutanoate + H2O = 2-oxobutanoate + NH4(+). (2) 2-iminopropanoate + H2O = pyruvate + NH4(+)
- NfnB, Malonic semialdehyde reductase (COG0778; EC 1.1.1.298): L1999_RS05385 (WP_235742614.1, 249 aa), L1999_RS12815 (WP_235743894.1, 250 aa), L1999_RS13095 (WP_235743944.1, 174 aa), L1999_RS17930 (WP_235744390.1, 212 aa), L1999_RS19075 (WP_235739995.1, 159 aa), L1999_RS24270 (WP_235740868.1, 178 aa)
  3-hydroxypropanoate + NADP(+) = 3-oxopropanoate + NADPH + H(+)
- YdfG, 3-hydroxy acid dehydrogenase (COG4221; 1.1.1.298;EC 1.1.1.381): L1999_RS14330 (WP_235744162.1, 272 aa), L1999_RS15125 (WP_235739315.1, 246 aa), L1999_RS15225 (WP_235739333.1, 247 aa), L1999_RS16490 (WP_235739545.1, 278 aa)
  3-hydroxypropanoate + NADP(+) = 3-oxopropanoate + NADPH + H(+); L-allo-threonine + NADP(+) = aminoacetone + CO2 + NADPH
- RutF, NADH-flavin reductase (COG1853; EC 1.5.1.42): L1999_RS03350 (WP_235742215.1, 159 aa), L1999_RS03880 (WP_235742347.1, 202 aa), L1999_RS05660 (WP_235742663.1, 162 aa), L1999_RS08950 (WP_235743214.1, 154 aa), L1999_RS08990 (WP_235743222.1, 160 aa), L1999_RS17560 (WP_235739733.1, 157 aa)
  FMNH2 + NAD(+) = FMN + NADH + 2 H(+)
- UraA, Xanthine/uracil permease (COG2233): L1999_RS08355 (WP_235743120.1, 434 aa), L1999_RS15580 (WP_235739391.1, 435 aa)
